Pathway: Novobiocin biosynthesis - Actinopolyspora erythraea
KEGG pathway aey00401
Organism: Actinopolyspora erythraea (Prokaryotes > Bacteria > Actinomycetota > Actinopolyspora)
Derived from the reference map by orthology, which does not show that the pathway is active here.
Only part of this genome's gene assignments is listed here.
Class: Metabolism > Biosynthesis of other secondary metabolites

## Reactions
L-Tyrosine <=> 3-(4-Hydroxyphenyl)pyruvate. L-Tyrosine + 2-Oxoglutarate <=> 3-(4-Hydroxyphenyl)pyruvate + L-Glutamate (R00734, EC 2.6.1.1, 2.6.1.9). Catalysed by aspartate aminotransferase: CDG81_20255; histidinol-phosphate aminotransferase: hisC (CDG81_00865).
